# Eucgr.H04023 targets

Organism: Eucalyptus grandis
Source: PlantRegMap
Method: promoter scan with the factor's binding motif, no further support

Genes with the motif in their promoter (1552):
Eucgr.K00903, Eucgr.J01933, Eucgr.G01992, Eucgr.C03729, Eucgr.H00502, Eucgr.F01896, Eucgr.I01115, Eucgr.C02339, Eucgr.C04195, Eucgr.A00844, Eucgr.K03231, Eucgr.F03637, Eucgr.L01893, Eucgr.F03387, Eucgr.K02975, Eucgr.I01026, Eucgr.L02110, Eucgr.H00812, Eucgr.J01859, Eucgr.E03436, Eucgr.K03333, Eucgr.C00643, Eucgr.G02090, Eucgr.H04228, Eucgr.J01218,
Eucgr.K02612, Eucgr.I00178, Eucgr.H02632, Eucgr.L01782, Eucgr.J01486, Eucgr.H04326, Eucgr.B00883, Eucgr.G02415, Eucgr.I00381, Eucgr.J02475, Eucgr.B01311, Eucgr.G02378, Eucgr.H04691, Eucgr.G02094, Eucgr.L03617, Eucgr.J02999, Eucgr.A00098, Eucgr.G01505, Eucgr.K02905, Eucgr.B03641, Eucgr.I00203, Eucgr.H00572, Eucgr.K02819, Eucgr.J02126, Eucgr.E02879,
Eucgr.E03028, Eucgr.E03174, Eucgr.G02787, Eucgr.E00107, Eucgr.I02713, Eucgr.G00870, Eucgr.A01659, Eucgr.F02303, Eucgr.F04198, Eucgr.B00988, Eucgr.G02723, Eucgr.C04018, Eucgr.F01614, Eucgr.E02782, Eucgr.J00832, Eucgr.D00074, Eucgr.E00036, Eucgr.B03000, Eucgr.E00126, Eucgr.J00557, Eucgr.K02958, Eucgr.J00198, Eucgr.E00172, Eucgr.J01450, Eucgr.E00786,
Eucgr.K00374, Eucgr.H04046, Eucgr.A00617, Eucgr.H02022, Eucgr.E00300, Eucgr.I02617, Eucgr.J01158, Eucgr.C01083, Eucgr.K02538, Eucgr.F02973, Eucgr.J01262, Eucgr.E04114, Eucgr.B00824, Eucgr.F03740, Eucgr.D00291, Eucgr.C00201, Eucgr.D01565, Eucgr.G03403, Eucgr.K03547, Eucgr.C01043, Eucgr.F03898, Eucgr.G01615, Eucgr.I01923, Eucgr.A02268, Eucgr.J01449,
Eucgr.L00259, Eucgr.D02209, Eucgr.H01652, Eucgr.C03694, Eucgr.J02842, Eucgr.C01510, Eucgr.I01569, Eucgr.F00736, Eucgr.J01938, Eucgr.G02999, Eucgr.G01961, Eucgr.B03355, Eucgr.H04886, Eucgr.I00184, Eucgr.K00335, Eucgr.I02609, Eucgr.J02878, Eucgr.K02584, Eucgr.L00105, Eucgr.E01497, Eucgr.D00016, Eucgr.E04009, Eucgr.A01436, Eucgr.A02031, Eucgr.I00397,
Eucgr.A02400, Eucgr.F02399, Eucgr.K01669, Eucgr.F04068, Eucgr.I02795, Eucgr.C01059, Eucgr.A01979, Eucgr.A01719, Eucgr.G02247, Eucgr.C01080, Eucgr.E03906, Eucgr.D01795, Eucgr.A01592, Eucgr.B03261, Eucgr.E01023, Eucgr.G01189, Eucgr.I01249, Eucgr.G02590, Eucgr.L02629, Eucgr.L02923, Eucgr.H01101, Eucgr.H03452, Eucgr.C01056, Eucgr.F03797, Eucgr.G00396,
Eucgr.E03949, Eucgr.J00819, Eucgr.G00150, Eucgr.I00188, Eucgr.F02157, Eucgr.J01710, Eucgr.E02066, Eucgr.L01751, Eucgr.F04134, Eucgr.C04007, Eucgr.C00762, Eucgr.C02340, Eucgr.K01329, Eucgr.E03855, Eucgr.L02894, Eucgr.F03281, Eucgr.G01958, Eucgr.J01189, Eucgr.D02580, Eucgr.L01043, Eucgr.I01615, Eucgr.K03046, Eucgr.H02917, Eucgr.J02313, Eucgr.K03030,
Eucgr.H00141, Eucgr.H03359, Eucgr.F00133, Eucgr.H00052, Eucgr.J00384, Eucgr.L01871, Eucgr.E00079, Eucgr.H02782, Eucgr.C03200, Eucgr.K00087, Eucgr.B03063, Eucgr.J01203, Eucgr.H04001, Eucgr.H01562, Eucgr.E01821, Eucgr.L02191, Eucgr.F04345, Eucgr.F01220, Eucgr.H00072, Eucgr.D01544, Eucgr.A02658, Eucgr.B01968, Eucgr.C04010, Eucgr.E03532, Eucgr.G00903,
Eucgr.E01668, Eucgr.K00120, Eucgr.E01704, Eucgr.G03250, Eucgr.D01348, Eucgr.D00466, Eucgr.A01450, Eucgr.J01469, Eucgr.A00190, Eucgr.F00153, Eucgr.B01455, Eucgr.J01064, Eucgr.F00231, Eucgr.J00937, Eucgr.L02618, Eucgr.L03645, Eucgr.E03350, Eucgr.H02646, Eucgr.I01425, Eucgr.E03842, Eucgr.J03109, Eucgr.B01091, Eucgr.A01950, Eucgr.K03538, Eucgr.K03572,
Eucgr.H02588, Eucgr.H03028, Eucgr.E04054, Eucgr.C01701, Eucgr.D01988, Eucgr.H01953, Eucgr.L03394, Eucgr.K02441, Eucgr.C01948, Eucgr.J00615, Eucgr.B00206, Eucgr.C01660, Eucgr.E00840, Eucgr.J00189, Eucgr.C00930, Eucgr.K00882, Eucgr.L03143, Eucgr.C01632, Eucgr.F02557, Eucgr.A00898, Eucgr.K00425, Eucgr.J00623, Eucgr.F04129, Eucgr.C04407, Eucgr.F01523,
Eucgr.K01537, Eucgr.J02760, Eucgr.J00171, Eucgr.K00126, Eucgr.L03114, Eucgr.L01541, Eucgr.C01685, Eucgr.H03202, Eucgr.L02809, Eucgr.B02464, Eucgr.B00687, Eucgr.L02863, Eucgr.J00486, Eucgr.G01283, Eucgr.E03163, Eucgr.B00429, Eucgr.J02353, Eucgr.J03041, Eucgr.H01187, Eucgr.C03320, Eucgr.I01723, Eucgr.K03454, Eucgr.E00799, Eucgr.C00362, Eucgr.A01858,
Eucgr.D00928, Eucgr.C01750, Eucgr.K03296, Eucgr.J00744, Eucgr.C03982, Eucgr.K00477, Eucgr.B02146, Eucgr.L03533, Eucgr.H03336, Eucgr.H00811, Eucgr.I01665, Eucgr.B02487, Eucgr.B02270, Eucgr.E01022, Eucgr.K00533, Eucgr.G01720, Eucgr.A01034, Eucgr.G03040, Eucgr.G01876, Eucgr.I01018, Eucgr.B03411, Eucgr.B03135, Eucgr.F02507, Eucgr.A00220, Eucgr.H04197,
Eucgr.C02348, Eucgr.C02639, Eucgr.G02458, Eucgr.C01378, Eucgr.L03511, Eucgr.C00452, Eucgr.H05088, Eucgr.A02228, Eucgr.A02385, Eucgr.L01977, Eucgr.A01676, Eucgr.K01085, Eucgr.H03766, Eucgr.K02026, Eucgr.H02016, Eucgr.D00191, Eucgr.F03037, Eucgr.B03133, Eucgr.H00481, Eucgr.B03977, Eucgr.D01976, Eucgr.I00181, Eucgr.E04230, Eucgr.F02861, Eucgr.C00487,
Eucgr.L00132, Eucgr.F00793, Eucgr.D01674, Eucgr.A00276, Eucgr.B02209, Eucgr.D01080, Eucgr.H00331, Eucgr.L02246, Eucgr.C02856, Eucgr.D00640, Eucgr.A01433, Eucgr.B03132, Eucgr.B02660, Eucgr.B00981, Eucgr.C00899, Eucgr.G03137, Eucgr.E02071, Eucgr.D02608, Eucgr.I02568, Eucgr.B00827, Eucgr.L01310, Eucgr.D01713, Eucgr.H04052, Eucgr.K00114, Eucgr.L02214,
Eucgr.A02891, Eucgr.F03698, Eucgr.H03225, Eucgr.I00449, Eucgr.G01286, Eucgr.D01826, Eucgr.E00094, Eucgr.J00625, Eucgr.C01201, Eucgr.H00370, Eucgr.E00490, Eucgr.L01039, Eucgr.J00375, Eucgr.D00156, Eucgr.F01595, Eucgr.E03295, Eucgr.G00673, Eucgr.D01314, Eucgr.I02304, Eucgr.B02191, Eucgr.D01294, Eucgr.F02025, Eucgr.B00232, Eucgr.A01826, Eucgr.F04095,
Eucgr.E00108, Eucgr.H04946, Eucgr.F01333, Eucgr.G02982, Eucgr.H05000, Eucgr.I00497, Eucgr.C02033, Eucgr.B00318, Eucgr.E03399, Eucgr.I00854, Eucgr.A02280, Eucgr.B02748, Eucgr.K02812, Eucgr.F03132, Eucgr.H04661, Eucgr.I00509, Eucgr.K03043, Eucgr.F02846, Eucgr.H02008, Eucgr.A02711, Eucgr.K02917, Eucgr.I00379, Eucgr.A00896, Eucgr.L03752, Eucgr.F00724,
Eucgr.I02403, Eucgr.I01374, Eucgr.G03030, Eucgr.L03259, Eucgr.H01351, Eucgr.L00331, Eucgr.K01561, Eucgr.E00318, Eucgr.D01546, Eucgr.B00677, Eucgr.F03393, Eucgr.K01321, Eucgr.H02426, Eucgr.F02981, Eucgr.D01622, Eucgr.E03293, Eucgr.K02008, Eucgr.E00570, Eucgr.K00656, Eucgr.B03987, Eucgr.K02955, Eucgr.J01936, Eucgr.J01660, Eucgr.C02425, Eucgr.E01490,
Eucgr.I00409, Eucgr.A01597, Eucgr.A01974, Eucgr.C03762, Eucgr.B00482, Eucgr.B01986, Eucgr.L02539, Eucgr.E01148, Eucgr.E03198, Eucgr.G00190, Eucgr.K00438, Eucgr.C01913, Eucgr.A02611, Eucgr.B00492, Eucgr.G03384, Eucgr.D01369, Eucgr.E02120, Eucgr.C02102, Eucgr.E01827, Eucgr.K03334, Eucgr.K00030, Eucgr.B03469, Eucgr.F03084, Eucgr.A01571, Eucgr.G03399,
Eucgr.H04044, Eucgr.K02083, Eucgr.F00235, Eucgr.J00085, Eucgr.G03023, Eucgr.C00997, Eucgr.E02814, Eucgr.J00741, Eucgr.G02009, Eucgr.A02918, Eucgr.C04155, Eucgr.G00453, Eucgr.J01421, Eucgr.E04011, Eucgr.L02417, Eucgr.C02603, Eucgr.C00400, Eucgr.B00549, Eucgr.J02090, Eucgr.K02092, Eucgr.L02704, Eucgr.K00181, Eucgr.I02662, Eucgr.G02110, Eucgr.I01121,
Eucgr.F02583, Eucgr.H02471, Eucgr.J00876, Eucgr.J01846, Eucgr.G00391, Eucgr.B02332, Eucgr.D01043, Eucgr.G01680, Eucgr.G00316, Eucgr.F03719, Eucgr.G02472, Eucgr.F03834, Eucgr.J03188, Eucgr.C01647, Eucgr.J01504, Eucgr.K03051, Eucgr.H00862, Eucgr.J00034, Eucgr.G00443, Eucgr.B00463, Eucgr.G00563, Eucgr.G00254, Eucgr.K02285, Eucgr.D02320, Eucgr.F01649,
Eucgr.B00864, Eucgr.A02909, Eucgr.L00011, Eucgr.L01060, Eucgr.A01799, Eucgr.C00137, Eucgr.B03618, Eucgr.C02574, Eucgr.D02082, Eucgr.F03960, Eucgr.B03598, Eucgr.G03113, Eucgr.F02608, Eucgr.J00058, Eucgr.C01694, Eucgr.C00562, Eucgr.H04166, Eucgr.D02450, Eucgr.K02309, Eucgr.L02166, Eucgr.J01722, Eucgr.D00316, Eucgr.C00876, Eucgr.I00514, Eucgr.K00176,
Eucgr.E00010, Eucgr.J00723, Eucgr.J01140, Eucgr.J01263, Eucgr.J01577, Eucgr.F02570, Eucgr.K02639, Eucgr.I00808, Eucgr.H01000, Eucgr.K01740, Eucgr.C03945, Eucgr.F04210, Eucgr.G02200, Eucgr.H01269, Eucgr.J02347, Eucgr.J00737, Eucgr.E02541, Eucgr.H03195, Eucgr.I01906, Eucgr.C02935, Eucgr.A01957, Eucgr.G02485, Eucgr.F02521, Eucgr.E01607, Eucgr.H05067,
Eucgr.E03298, Eucgr.J01503, Eucgr.E01217, Eucgr.B03915, Eucgr.G02698, Eucgr.B01897, Eucgr.F02753, Eucgr.B03006, Eucgr.I01117, Eucgr.E01707, Eucgr.K00757, Eucgr.D00348, Eucgr.I02747, Eucgr.H04742, Eucgr.E00287, Eucgr.L01951, Eucgr.F03192, Eucgr.B02194, Eucgr.I00992, Eucgr.L03515, Eucgr.K00266, Eucgr.A01137, Eucgr.L01863, Eucgr.L03193, Eucgr.B00459,
Eucgr.B00742, Eucgr.D02116, Eucgr.L02830, Eucgr.I00947, Eucgr.E01420, Eucgr.H01682, Eucgr.H00991, Eucgr.E02422, Eucgr.K01646, Eucgr.D00030, Eucgr.F00908, Eucgr.G02377, Eucgr.D02386, Eucgr.G02482, Eucgr.H02451, Eucgr.K01122, Eucgr.C02180, Eucgr.F02757, Eucgr.B01920, Eucgr.G01991, Eucgr.E03218, Eucgr.C00162, Eucgr.D01851, Eucgr.F03829, Eucgr.H01901,
Eucgr.B03299, Eucgr.I01173, Eucgr.A02230, Eucgr.C02217, Eucgr.H01314, Eucgr.E02360, Eucgr.H02010, Eucgr.L03420, Eucgr.K03576, Eucgr.I01156, Eucgr.I02302, Eucgr.D01750, Eucgr.J02851, Eucgr.A02062, Eucgr.E02999, Eucgr.H04111, Eucgr.B03691, Eucgr.F00334, Eucgr.H04652, Eucgr.D00804, Eucgr.F02518, Eucgr.F02748, Eucgr.B00207, Eucgr.G01498, Eucgr.K01091,
Eucgr.G00002, Eucgr.G01567, Eucgr.C02583, Eucgr.C00263, Eucgr.K02555, Eucgr.E00024, Eucgr.D00289, Eucgr.K03336, Eucgr.D00709, Eucgr.C02194, Eucgr.I02620, Eucgr.B03179, Eucgr.J00414, Eucgr.K02937, Eucgr.C02311, Eucgr.A00553, Eucgr.K01258, Eucgr.D00305, Eucgr.F04371, Eucgr.H02992, Eucgr.F03072, Eucgr.G00386, Eucgr.H00699, Eucgr.H03058, Eucgr.L00321,
Eucgr.E02478, Eucgr.D00980, Eucgr.G02486, Eucgr.B00896, Eucgr.K01364, Eucgr.E02064, Eucgr.I02529, Eucgr.J02543, Eucgr.K00581, Eucgr.C00601, Eucgr.E02201, Eucgr.F00750, Eucgr.G02439, Eucgr.H04431, Eucgr.K03247, Eucgr.L02407, Eucgr.H04569, Eucgr.K00934, Eucgr.G01657, Eucgr.E00236, Eucgr.F04356, Eucgr.H01218, Eucgr.L03768, Eucgr.J01004, Eucgr.C00546,
Eucgr.D02246, Eucgr.E03889, Eucgr.E03844, Eucgr.F03856, Eucgr.B02782, Eucgr.A02857, Eucgr.B03106, Eucgr.E04103, Eucgr.F04452, Eucgr.D00073, Eucgr.D02031, Eucgr.J00866, Eucgr.E03287, Eucgr.B00235, Eucgr.C04206, Eucgr.I02774, Eucgr.H00365, Eucgr.B02765, Eucgr.I01659, Eucgr.H03107, Eucgr.G03079, Eucgr.I02400, Eucgr.H01974, Eucgr.B03731, Eucgr.D00925,
Eucgr.J01942, Eucgr.H02095, Eucgr.F01287, Eucgr.B02736, Eucgr.J01382, Eucgr.G01142, Eucgr.J01766, Eucgr.E02985, Eucgr.K02213, Eucgr.I01122, Eucgr.A02987, Eucgr.I00432, Eucgr.K01888, Eucgr.E04370, Eucgr.L01074, Eucgr.J00914, Eucgr.F01361, Eucgr.F01759, Eucgr.F01673, Eucgr.K02652, Eucgr.D00706, Eucgr.K01898, Eucgr.B00875, Eucgr.G02701, Eucgr.K03521,
Eucgr.C00129, Eucgr.C04383, Eucgr.L02366, Eucgr.D00697, Eucgr.E01797, Eucgr.B00391, Eucgr.J00207, Eucgr.I00046, Eucgr.F02525, Eucgr.I02064, Eucgr.E00471, Eucgr.L03638, Eucgr.F01511, Eucgr.F02612, Eucgr.C00445, Eucgr.G02634, Eucgr.I01994, Eucgr.F02900, Eucgr.K00636, Eucgr.H02389, Eucgr.L00463, Eucgr.A02860, Eucgr.L00416, Eucgr.A00719, Eucgr.B00005,
Eucgr.K02743, Eucgr.J00156, Eucgr.A02240, Eucgr.L02748, Eucgr.F00916, Eucgr.A01794, Eucgr.J01438, Eucgr.C00367, Eucgr.E03828, Eucgr.J01413, Eucgr.G01753, Eucgr.K02670, Eucgr.F00767, Eucgr.A01101, Eucgr.B02545, Eucgr.D01678, Eucgr.A01180, Eucgr.G00429, Eucgr.A02475, Eucgr.G00057, Eucgr.F02704, Eucgr.A00683, Eucgr.F01055, Eucgr.A01523, Eucgr.F03561,
Eucgr.E01593, Eucgr.E00265, Eucgr.L02424, Eucgr.K00655, Eucgr.L00193, Eucgr.H04226, Eucgr.G03385, Eucgr.A02136, Eucgr.A01136, Eucgr.B02138, Eucgr.H00990, Eucgr.K00456, Eucgr.A00542, Eucgr.G00372, Eucgr.C02831, Eucgr.B02519, Eucgr.H02075, Eucgr.H02807, Eucgr.E02619, Eucgr.K01126, Eucgr.B03093, Eucgr.H04681, Eucgr.L01381, Eucgr.K02407, Eucgr.I00708,
Eucgr.J00297, Eucgr.B01921, Eucgr.H04047, Eucgr.L02839, Eucgr.C04035, Eucgr.F04052, Eucgr.B02318, Eucgr.C00891, Eucgr.H03645, Eucgr.C00731, Eucgr.E02332, Eucgr.F03780, Eucgr.C01951, Eucgr.J00326, Eucgr.C01379, Eucgr.H04213, Eucgr.D01567, Eucgr.H04068, Eucgr.C00370, Eucgr.G02940, Eucgr.C02735, Eucgr.F01151, Eucgr.J02996, Eucgr.A02387, Eucgr.D01430,
Eucgr.F01526, Eucgr.G00379, Eucgr.F02228, Eucgr.F01907, Eucgr.A01282, Eucgr.I00594, Eucgr.I01711, Eucgr.F00187, Eucgr.F02183, Eucgr.C01214, Eucgr.E01363, Eucgr.H03575, Eucgr.H02830, Eucgr.J00374, Eucgr.I02282, Eucgr.K01691, Eucgr.I00277, Eucgr.D02636, Eucgr.J01632, Eucgr.I01714, Eucgr.B02113, Eucgr.F03938, Eucgr.A02778, Eucgr.H00008, Eucgr.D02111,
Eucgr.C03785, Eucgr.E02037, Eucgr.H05116, Eucgr.K00112, Eucgr.F02044, Eucgr.A01184, Eucgr.K00911, Eucgr.B00120, Eucgr.F00581, Eucgr.A00411, Eucgr.A00625, Eucgr.A01688, Eucgr.H05086, Eucgr.A01728, Eucgr.E00424, Eucgr.E00256, Eucgr.C02185, Eucgr.I02439, Eucgr.J00631, Eucgr.B03670, Eucgr.B03763, Eucgr.E01310, Eucgr.G03209, Eucgr.K01057, Eucgr.E04031,
Eucgr.F01524, Eucgr.I01963, Eucgr.E01517, Eucgr.A00691, Eucgr.F01057, Eucgr.B02441, Eucgr.F03969, Eucgr.G02818, Eucgr.C01441, Eucgr.B00560, Eucgr.C02341, Eucgr.F02974, Eucgr.H00759, Eucgr.K03384, Eucgr.D02141, Eucgr.G00777, Eucgr.H03347, Eucgr.A00530, Eucgr.C00056, Eucgr.L00142, Eucgr.F03344, Eucgr.C01062, Eucgr.F04263, Eucgr.H01417, Eucgr.C01639,
Eucgr.K02843, Eucgr.F02897, Eucgr.C02727, Eucgr.J02653, Eucgr.B03123, Eucgr.C02386, Eucgr.A01844, Eucgr.H02623, Eucgr.B02653, Eucgr.G00126, Eucgr.E01013, Eucgr.H02546, Eucgr.H00985, Eucgr.D01311, Eucgr.A02740, Eucgr.A01817, Eucgr.H04675, Eucgr.K00949, Eucgr.H02465, Eucgr.J03074, Eucgr.E01486, Eucgr.A00237, Eucgr.H04136, Eucgr.D02654, Eucgr.L02534,
Eucgr.H02390, Eucgr.D00008, Eucgr.G02969, Eucgr.D01712, Eucgr.C02212, Eucgr.B02337, Eucgr.I01048, Eucgr.E00853, Eucgr.B00201, Eucgr.F01574, Eucgr.I02298, Eucgr.L00729, Eucgr.F04119, Eucgr.C01402, Eucgr.D02639, Eucgr.L02616, Eucgr.A00081, Eucgr.D00284, Eucgr.C02006, Eucgr.F01620, Eucgr.D02242, Eucgr.B02747, Eucgr.K00265, Eucgr.A02438, Eucgr.F00023,
Eucgr.C01058, Eucgr.E03126, Eucgr.A01742, Eucgr.D00752, Eucgr.E00696, Eucgr.H01931, Eucgr.A01003, Eucgr.L02512, Eucgr.B03855, Eucgr.E02892, Eucgr.D00170, Eucgr.G01181, Eucgr.D01981, Eucgr.H03666, Eucgr.H02550, Eucgr.A00595, Eucgr.A00001, Eucgr.F02169, Eucgr.I02630, Eucgr.A01584, Eucgr.G02163, Eucgr.B00027, Eucgr.L02517, Eucgr.A00573, Eucgr.D00622,
Eucgr.F00205, Eucgr.A02422, Eucgr.C01969, Eucgr.B04005, Eucgr.J00578, Eucgr.G00433, Eucgr.F00245, Eucgr.I00762, Eucgr.E04239, Eucgr.H04024, Eucgr.D01820, Eucgr.J01011, Eucgr.F02101, Eucgr.C04182, Eucgr.A02699, Eucgr.E01407, Eucgr.J01105, Eucgr.K03210, Eucgr.I02551, Eucgr.I01160, Eucgr.K02070, Eucgr.I02251, Eucgr.C00622, Eucgr.B04026, Eucgr.B03944,
Eucgr.B02370, Eucgr.F00913, Eucgr.I00383, Eucgr.H00144, Eucgr.A00842, Eucgr.H03536, Eucgr.C01410, Eucgr.B01357, Eucgr.H04688, Eucgr.E00110, Eucgr.J01806, Eucgr.F03169, Eucgr.K01247, Eucgr.F03498, Eucgr.J00105, Eucgr.C03651, Eucgr.L02372, Eucgr.J03083, Eucgr.E00278, Eucgr.G02356, Eucgr.A01285, Eucgr.B03564, Eucgr.H03139, Eucgr.B00036, Eucgr.L02525,
Eucgr.I02619, Eucgr.H04825, Eucgr.L01019, Eucgr.F02869, Eucgr.B03134, Eucgr.F02489, Eucgr.A01907, Eucgr.J00501, Eucgr.K00154, Eucgr.L01891, Eucgr.K00324, Eucgr.J03034, Eucgr.B03669, Eucgr.A00682, Eucgr.A01871, Eucgr.C00161, Eucgr.I01209, Eucgr.K00117, Eucgr.B00037, Eucgr.I02742, Eucgr.G01363, Eucgr.B00700, Eucgr.D01968, Eucgr.E00956, Eucgr.D00267,
Eucgr.I01645, Eucgr.C03068, Eucgr.I02783, Eucgr.K03434, Eucgr.H02383, Eucgr.L00539, Eucgr.A01798, Eucgr.E04193, Eucgr.C02888, Eucgr.F04288, Eucgr.F01214, Eucgr.H05070, Eucgr.J00066, Eucgr.K02271, Eucgr.G02092, Eucgr.I01999, Eucgr.G01221, Eucgr.E01356, Eucgr.E00939, Eucgr.H01394, Eucgr.J02410, Eucgr.H00755, Eucgr.B00694, Eucgr.L02980, Eucgr.F01561,
Eucgr.G03188, Eucgr.A01213, Eucgr.F03986, Eucgr.B03841, Eucgr.I01724, Eucgr.G01429, Eucgr.H04378, Eucgr.C02178, Eucgr.B03834, Eucgr.B01739, Eucgr.H00442, Eucgr.E00708, Eucgr.J00383, Eucgr.C00068, Eucgr.L02264, Eucgr.D02030, Eucgr.H03968, Eucgr.C01483, Eucgr.B03578, Eucgr.F02989, Eucgr.I02586, Eucgr.B04027, Eucgr.G01811, Eucgr.L00144, Eucgr.H02338,
Eucgr.F04487, Eucgr.E00871, Eucgr.G02845, Eucgr.B03945, Eucgr.A02306, Eucgr.A02593, Eucgr.G01939, Eucgr.C02978, Eucgr.B01793, Eucgr.J00608, Eucgr.F02693, Eucgr.K01799, Eucgr.A01902, Eucgr.L00156, Eucgr.B01567, Eucgr.G01604, Eucgr.B00026, Eucgr.G02654, Eucgr.J00371, Eucgr.L01266, Eucgr.H00710, Eucgr.I02002, Eucgr.L02884, Eucgr.A01407, Eucgr.D00591,
Eucgr.B00163, Eucgr.H04676, Eucgr.H04081, Eucgr.B02933, Eucgr.K02614, Eucgr.L03240, Eucgr.H05108, Eucgr.B03829, Eucgr.B02437, Eucgr.I00924, Eucgr.H03267, Eucgr.C02860, Eucgr.L01796, Eucgr.B02434, Eucgr.I01874, Eucgr.F01978, Eucgr.G02660, Eucgr.J02575, Eucgr.F03544, Eucgr.C01640, Eucgr.B02996, Eucgr.H00592, Eucgr.K01715, Eucgr.L00258, Eucgr.G01161,
Eucgr.H04722, Eucgr.C01687, Eucgr.E01250, Eucgr.C02602, Eucgr.F03664, Eucgr.G01386, Eucgr.F02951, Eucgr.F02488, Eucgr.E02873, Eucgr.J00606, Eucgr.I01886, Eucgr.I00683, Eucgr.B04021, Eucgr.F03042, Eucgr.B03732, Eucgr.B03236, Eucgr.L01497, Eucgr.H00794, Eucgr.H04768, Eucgr.B03295, Eucgr.H04377, Eucgr.J00603, Eucgr.L02669, Eucgr.G03400, Eucgr.C03301,
Eucgr.G00562, Eucgr.K01047, Eucgr.C01454, Eucgr.F02727, Eucgr.I02339, Eucgr.D00287, Eucgr.E02716, Eucgr.F00098, Eucgr.A01381, Eucgr.H02788, Eucgr.C03978, Eucgr.E02903, Eucgr.H04208, Eucgr.I01047, Eucgr.H01358, Eucgr.A01680, Eucgr.C01784, Eucgr.B00656, Eucgr.H00360, Eucgr.F02873, Eucgr.F01903, Eucgr.K02542, Eucgr.J02482, Eucgr.C03403, Eucgr.F01856,
Eucgr.J01718, Eucgr.J03178, Eucgr.C03219, Eucgr.E00504, Eucgr.G01238, Eucgr.H02313, Eucgr.B03402, Eucgr.C00909, Eucgr.F02535, Eucgr.L02686, Eucgr.D00260, Eucgr.J00941, Eucgr.L00830, Eucgr.K02988, Eucgr.E03271, Eucgr.I01638, Eucgr.C04161, Eucgr.C00965, Eucgr.I00054, Eucgr.B00635, Eucgr.C00532, Eucgr.F03801, Eucgr.F03603, Eucgr.G02871, Eucgr.K02964,
Eucgr.C01690, Eucgr.L00269, Eucgr.H03415, Eucgr.H04362, Eucgr.G00393, Eucgr.G01163, Eucgr.B00762, Eucgr.A02765, Eucgr.K01826, Eucgr.A02421, Eucgr.F02022, Eucgr.B03981, Eucgr.F02702, Eucgr.I01267, Eucgr.J00294, Eucgr.C00335, Eucgr.A02669, Eucgr.F04018, Eucgr.C04114, Eucgr.E01747, Eucgr.A02879, Eucgr.L02406, Eucgr.D01555, Eucgr.L02762, Eucgr.G01261,
Eucgr.J01332, Eucgr.E02069, Eucgr.I02776, Eucgr.F01505, Eucgr.D00941, Eucgr.D01730, Eucgr.J01774, Eucgr.L03725, Eucgr.C01814, Eucgr.H03087, Eucgr.B00605, Eucgr.H02496, Eucgr.F04041, Eucgr.C00356, Eucgr.B02529, Eucgr.B00723, Eucgr.K02335, Eucgr.F00142, Eucgr.F00311, Eucgr.C00402, Eucgr.E00690, Eucgr.C01699, Eucgr.B01500, Eucgr.B01579, Eucgr.F03168,
Eucgr.H02306, Eucgr.C00348, Eucgr.D00478, Eucgr.J00459, Eucgr.D00819, Eucgr.I01116, Eucgr.F01536, Eucgr.I01922, Eucgr.C04032, Eucgr.C02789, Eucgr.A02702, Eucgr.C03786, Eucgr.F01096, Eucgr.C03104, Eucgr.J03189, Eucgr.F04320, Eucgr.L00767, Eucgr.E01807, Eucgr.H02409, Eucgr.C01247, Eucgr.E01415, Eucgr.E01287, Eucgr.H00400, Eucgr.H01605, Eucgr.E04247,
Eucgr.C01571, Eucgr.E01774, Eucgr.F03672, Eucgr.B02349, Eucgr.K02960, Eucgr.I01685, Eucgr.K02744, Eucgr.K01554, Eucgr.B01507, Eucgr.G01818, Eucgr.E03283, Eucgr.E04107, Eucgr.K00626, Eucgr.G01743, Eucgr.G03404, Eucgr.E00744, Eucgr.H04135, Eucgr.F01977, Eucgr.G02766, Eucgr.H02914, Eucgr.H02667, Eucgr.F00635, Eucgr.H00698, Eucgr.K02339, Eucgr.L03254,
Eucgr.B03427, Eucgr.E03205, Eucgr.B02250, Eucgr.C01695, Eucgr.L02852, Eucgr.H05104, Eucgr.F00502, Eucgr.A02861, Eucgr.E00841, Eucgr.J01988, Eucgr.G01338, Eucgr.C03017, Eucgr.B00396, Eucgr.A02066, Eucgr.F02536, Eucgr.D01693, Eucgr.A01409, Eucgr.H01817, Eucgr.F01868, Eucgr.A01559, Eucgr.E00762, Eucgr.E02065, Eucgr.J02805, Eucgr.E02070, Eucgr.J00824,
Eucgr.C00057, Eucgr.F03383, Eucgr.J01987, Eucgr.L01754, Eucgr.F01206, Eucgr.I02347, Eucgr.F04331, Eucgr.F03025, Eucgr.H02221, Eucgr.F04040, Eucgr.B02852, Eucgr.B03095, Eucgr.H03346, Eucgr.H00962, Eucgr.C01686, Eucgr.K03420, Eucgr.L00349, Eucgr.K02540, Eucgr.J00417, Eucgr.J02322, Eucgr.C01599, Eucgr.E00188, Eucgr.L00700, Eucgr.A02640, Eucgr.C01419,
Eucgr.G02429, Eucgr.H03203, Eucgr.L02840, Eucgr.C01064, Eucgr.J02262, Eucgr.C00627, Eucgr.H04781, Eucgr.L03354, Eucgr.E00749, Eucgr.J02435, Eucgr.J02046, Eucgr.H02316, Eucgr.K00301, Eucgr.I02217, Eucgr.J02349, Eucgr.K00649, Eucgr.A00305, Eucgr.F03133, Eucgr.D02471, Eucgr.G02421, Eucgr.C00158, Eucgr.C04254, Eucgr.F02110, Eucgr.I01696, Eucgr.D00512,
Eucgr.I01796, Eucgr.J02377, Eucgr.B00810, Eucgr.F01725, Eucgr.I02569, Eucgr.C00160, Eucgr.L01874, Eucgr.K01058, Eucgr.J01615, Eucgr.E04336, Eucgr.B03062, Eucgr.B02544, Eucgr.I00673, Eucgr.G00180, Eucgr.G02011, Eucgr.B00756, Eucgr.G02587, Eucgr.L02893, Eucgr.G01173, Eucgr.I01515, Eucgr.B02903, Eucgr.F02674, Eucgr.C00773, Eucgr.E03348, Eucgr.H00787,
Eucgr.D01375, Eucgr.J00069, Eucgr.J00537, Eucgr.E03306, Eucgr.J00894, Eucgr.I00176, Eucgr.J01819, Eucgr.C00122, Eucgr.B01812, Eucgr.F02510, Eucgr.E02951, Eucgr.G03072, Eucgr.A00463, Eucgr.J00966, Eucgr.F04425, Eucgr.B01545, Eucgr.A02859, Eucgr.G00058, Eucgr.F02346, Eucgr.F00087, Eucgr.H03574, Eucgr.C01959, Eucgr.C03022, Eucgr.G02260, Eucgr.E01870,
Eucgr.A00038, Eucgr.B01992, Eucgr.C01179, Eucgr.J00283, Eucgr.F01822, Eucgr.F02109, Eucgr.C01819, Eucgr.I01218, Eucgr.J00431, Eucgr.H04108, Eucgr.E02501, Eucgr.F00790, Eucgr.F02164, Eucgr.I00410, Eucgr.L00002, Eucgr.L02238, Eucgr.E03785, Eucgr.I00880, Eucgr.F04267, Eucgr.A02538, Eucgr.K03444, Eucgr.G03358, Eucgr.G00577, Eucgr.B00205, Eucgr.B00957,
Eucgr.D01681, Eucgr.C00815, Eucgr.L00021, Eucgr.D01398, Eucgr.H04432, Eucgr.H04911, Eucgr.H02386, Eucgr.H01861, Eucgr.B00200, Eucgr.F01179, Eucgr.A00865, Eucgr.F00504, Eucgr.C02083, Eucgr.E00056, Eucgr.D00718, Eucgr.J01617, Eucgr.G01362, Eucgr.C00759, Eucgr.K02484, Eucgr.C01698, Eucgr.H05065, Eucgr.H04069, Eucgr.A01069, Eucgr.F04287, Eucgr.C00829,
Eucgr.D02357, Eucgr.K01377, Eucgr.F00509, Eucgr.H03143, Eucgr.G00045, Eucgr.D00553, Eucgr.L02715, Eucgr.K00892, Eucgr.D02562, Eucgr.G02178, Eucgr.D00406, Eucgr.L02133, Eucgr.B00143, Eucgr.A00520, Eucgr.J01333, Eucgr.E01028, Eucgr.L00155, Eucgr.I00741, Eucgr.H01224, Eucgr.D02498, Eucgr.G00354, Eucgr.K02548, Eucgr.J00369, Eucgr.E01678, Eucgr.I01044,
Eucgr.J00940, Eucgr.F03665, Eucgr.I01912, Eucgr.B04001, Eucgr.K01046, Eucgr.F02725, Eucgr.F04092, Eucgr.L01068, Eucgr.D00577, Eucgr.G03360, Eucgr.C00189, Eucgr.A00015, Eucgr.B00725, Eucgr.D01420, Eucgr.D01570, Eucgr.G00873, Eucgr.K03543, Eucgr.H00915, Eucgr.F03238, Eucgr.K02486, Eucgr.A00714, Eucgr.C02018, Eucgr.A02835, Eucgr.B00970, Eucgr.G01938,
Eucgr.J00372, Eucgr.I00715
